MapMan bin: Cytoskeleton organisation > microfilament network > actin polymerisation > Arp2/3 actin polymerization initiation complex > component ArpC1
Species: Spirodela polyrhiza
Database: MapMan bin assignment (PLAZA 5.0)
Identifier: 20.2.2.1.3
Parent bin: Cytoskeleton organisation > microfilament network > actin polymerisation > Arp2/3 actin polymerization initiation complex

Genes assigned to this bin (1):
- Spipo1G0017400
